Pathway: Valine, leucine and isoleucine biosynthesis - Corallococcus macrosporus HW-1
KEGG pathway mfu00290
Organism: Corallococcus macrosporus HW-1 (Prokaryotes > Bacteria > Myxococcota > Corallococcus)
Derived from the reference map by orthology, which does not show that the pathway is active here.
Class: Metabolism > Amino acid metabolism

Reactions:
* Pyruvate => (S)-2-Acetolactate. (S)-2-Acetolactate + CO2 <=> 2 Pyruvate (R00226, EC 2.2.1.6). Catalysed by acetolactate synthase I/II/III large subunit: LILAB_21980.
* 3-Methyl-2-oxobutanoic acid => L-Valine. L-Valine + 2-Oxoglutarate <=> 3-Methyl-2-oxobutanoic acid + L-Glutamate (R01214, EC 2.6.1.42). Catalysed by branched-chain amino acid aminotransferase: LILAB_22680.
* 2-Oxobutanoate => (S)-2-Aceto-2-hydroxybutanoate. Pyruvate + 2-Oxobutanoate <=> (S)-2-Aceto-2-hydroxybutanoate + CO2 (R08648, EC 2.2.1.6). Catalysed by acetolactate synthase I/II/III large subunit: LILAB_21980.
* (S)-3-Methyl-2-oxopentanoic acid => L-Isoleucine. L-Isoleucine + 2-Oxoglutarate <=> (S)-3-Methyl-2-oxopentanoic acid + L-Glutamate (R02199, EC 2.6.1.42). Catalysed by branched-chain amino acid aminotransferase: LILAB_22680.
* L-Threonine => 2-Oxobutanoate. L-Threonine <=> 2-Oxobutanoate + Ammonia (R00996, EC 4.3.1.19). Catalysed by threonine dehydratase: LILAB_16920.
* 3-Methyl-2-oxobutanoic acid <=> L-Valine. L-Valine + Pyruvate <=> 3-Methyl-2-oxobutanoic acid + L-Alanine (R01215, EC 2.6.1.66). Catalysed by alanine-synthesizing transaminase: LILAB_02420.
* 3-Methyl-2-oxobutanoic acid => L-Valine. L-Valine + H2O + NAD+ <=> 3-Methyl-2-oxobutanoic acid + Ammonia + NADH + H+ (R01434, EC 1.4.1.9). Catalysed by leucine dehydrogenase: LILAB_03265.
* (S)-3-Methyl-2-oxopentanoic acid => L-Isoleucine. L-Isoleucine + NAD+ + H2O <=> (S)-3-Methyl-2-oxopentanoic acid + Ammonia + NADH + H+ (R02196, EC 1.4.1.9). Catalysed by leucine dehydrogenase: LILAB_03265.
* L-Leucine <=> 4-Methyl-2-oxopentanoate. L-Leucine + H2O + NAD+ <=> 4-Methyl-2-oxopentanoate + Ammonia + NADH + H+ (R01088, EC 1.4.1.9). Catalysed by leucine dehydrogenase: LILAB_03265.
* L-Leucine <=> 4-Methyl-2-oxopentanoate. L-Leucine + 2-Oxoglutarate <=> 4-Methyl-2-oxopentanoate + L-Glutamate (R01090, EC 2.6.1.42). Catalysed by branched-chain amino acid aminotransferase: LILAB_22680.
